One subsystem of EMBL GEMs Pseudoxanthomonas spadix BD a59, a genome-scale metabolic model of Pseudoxanthomonas spadix BD a59: 12 reactions and 8 genes.
The model file names no subsystems; reactions are grouped by the subsystem or pathway that their identifiers have in BiGG, VMH, KEGG or MetaCyc, so a group may be only a fragment of its pathway.

reaction | equation | compartment | EC | gene rule | PMID
Murein D,D-carboxypeptidase (murein5p3p) (periplasm) | H2O + Two linked disacharide pentapeptide and tripeptide murein units (uncrosslinked, middle of chain) -> D-Alanine + Two linked disacharide tetrapeptide and tripeptide murein units (uncrosslinked, middle of chain) | periplasm | 3.4.16.4 | WP_014159499.1 | -
Murein L,D-carboxypeptidase (murein4p3p) (periplasm) | H2O + Two linked disacharide tetrapeptide and tripeptide murein units (uncrosslinked, middle of chain) -> D-Alanine + Two linked disacharide tripeptide murein units (uncrosslinked, middle of chain) | periplasm | 3.4.17.13 | - | -
Murein polymerizing transglycosylase | 2 Undecaprenyl-diphospho-N-acetylmuramoyl-(N-acetylglucosamine)-L-ala-D-glu-meso-2,6-diaminopimeloyl-D-ala-D-ala [cytosol] -> 2 H+ [cytosol] + 2 Undecaprenyl diphosphate [cytosol] + Two linked disacharide pentapeptide murein units (uncrosslinked, middle of chain) [periplasm] | several | - | WP_014159815.1 or WP_014159822.1 or WP_014159837.1 or WP_014160409.1 or (WP_014159822.1 and WP_014160989.1) or (WP_014159837.1 and WP_014160989.1) or (WP_014160409.1 and WP_014160989.1) | -
Murein crosslinking transpeptidase 1A:(A2pm->D-ala) (periplasm) | Two linked disacharide pentapeptide murein units (uncrosslinked, middle of chain) -> D-Alanine + Two disacharide linked murein units, pentapeptide crosslinked tetrapeptide (A2pm->D-ala) (middle of chain) | periplasm | - | WP_014159402.1 or WP_014159495.1 or WP_014159822.1 or WP_014159837.1 | -
Murein D,D-carboxypeptidase (murein5px4p) (periplasm) | H2O + Two disacharide linked murein units, pentapeptide crosslinked tetrapeptide (A2pm->D-ala) (middle of chain) -> D-Alanine + Two disacharide linked murein units, tetrapeptide corsslinked tetrapeptide (A2pm->D-ala) (middle of chain) | periplasm | 3.4.16.4 | WP_014159499.1 | -
Murein crosslinking transpeptidase 1B:(A2pm->A2pm) (periplasm) | Two linked disacharide pentapeptide murein units (uncrosslinked, middle of chain) -> D-Alanyl-D-alanine + Two disacharide linked murein units, pentapeptide corsslinked tripeptide (A2pm->A2pm) (middle of chain) | periplasm | - | WP_014159822.1 or WP_014159837.1 | -
Murein D,D-carboxypeptidase (murein5p5p) (periplasm) | H2O + Two linked disacharide pentapeptide murein units (uncrosslinked, middle of chain) -> D-Alanine + Two linked disacharide pentapeptide and tetrapeptide murein units (uncrosslinked, middle of chain) | periplasm | 3.4.16.4 | WP_014159499.1 | -
Murein D,D-carboxypeptidase (murein5p4p) (periplasm) | H2O + Two linked disacharide pentapeptide and tetrapeptide murein units (uncrosslinked, middle of chain) -> D-Alanine + Two linked disacharide tetrapeptide murein units (uncrosslinked, middle of chain) | periplasm | 3.4.16.4 | WP_014159499.1 | -
Murein L,D-carboxypeptidase (murein4p4p) (periplasm) | H2O + Two linked disacharide tetrapeptide murein units (uncrosslinked, middle of chain) -> D-Alanine + Two linked disacharide tetrapeptide and tripeptide murein units (uncrosslinked, middle of chain) | periplasm | 3.4.17.13 | - | -
Murein polymerizing transglycosylase 2 (three linked units) | Undecaprenyl-diphospho-N-acetylmuramoyl-(N-acetylglucosamine)-L-ala-D-glu-meso-2,6-diaminopimeloyl-D-ala-D-ala [cytosol] + Two linked disacharide pentapeptide murein units (uncrosslinked, middle of chain) [periplasm] -> H+ [cytosol] + Undecaprenyl diphosphate [cytosol] + Three linked disacharide pentapeptide murein units (uncrosslinked, middle of chain) [periplasm] | several | - | WP_014159815.1 or WP_014159822.1 or WP_014159837.1 or WP_014160409.1 or (WP_014159822.1 and WP_014160989.1) or (WP_014159837.1 and WP_014160989.1) or (WP_014160409.1 and WP_014160989.1) | -
Murein crosslinking transpeptidase 1A:(A2pm->D-ala) (periplasm) | Three linked disacharide pentapeptide murein units (uncrosslinked, middle of chain) -> 2 D-Alanine + Three disacharide linked murein units (pentapeptide crosslinked tetrapeptide (A2pm->D-ala) tetrapeptide corsslinked tetrapeptide (A2pm->D-ala)) (middle of chain) | periplasm | - | WP_014159402.1 or WP_014159495.1 or WP_014159822.1 or WP_014159837.1 | -
Murein D,D-carboxypeptidase (murein5px4px4p) (periplasm) | H2O + Three disacharide linked murein units (pentapeptide crosslinked tetrapeptide (A2pm->D-ala) tetrapeptide corsslinked tetrapeptide (A2pm->D-ala)) (middle of chain) -> D-Alanine + Three disacharide linked murein units (tetrapeptide crosslinked tetrapeptide (A2pm->D-ala) & tetrapeptide corsslinked tetrapeptide (A2pm->D-ala)) (middle of chain) | periplasm | 3.4.16.4 | WP_014159499.1 | -

Subsystem: Murein Biosynthesis